Trehalose biosynthesis in Natrinema longum

Class: Glycan biosynthesis. Proteins placed by automatic annotation (unreviewed entries).

Member: trehalose-phosphatase (EC 3.1.3.12). Genes: otsB (J0X27_14460, A0A8A2U729)
  alpha,alpha-trehalose 6-phosphate + H2O = alpha,alpha-trehalose + phosphate [RHEA:23420]
